MapMan bin: Photosynthesis > photophosphorylation > linear electron flow > ferredoxin-NADP reductase (FNR) activity
Species: Ananas comosus
Database: MapMan bin assignment (PLAZA 5.0)
Identifier: 1.1.5.2
Parent bin: Photosynthesis > photophosphorylation > linear electron flow
Child terms with annotated genes: Photosynthesis > photophosphorylation > linear electron flow > ferredoxin-NADP reductase (FNR) activity > ferredoxin-NADP oxidoreductase (1); Photosynthesis > photophosphorylation > linear electron flow > ferredoxin-NADP reductase (FNR) activity > FNR membrane-tethering (2); Photosynthesis > photophosphorylation > linear electron flow > ferredoxin-NADP reductase (FNR) activity > FNR-regulatory protein (LIR1) (1)

Photosynthesis > photophosphorylation > linear electron flow > ferredoxin-NADP reductase (FNR) activity > ferredoxin-NADP oxidoreductase (1):
LOC109707331

Photosynthesis > photophosphorylation > linear electron flow > ferredoxin-NADP reductase (FNR) activity > FNR membrane-tethering (2):
- Aco010707
- Aco015842

Photosynthesis > photophosphorylation > linear electron flow > ferredoxin-NADP reductase (FNR) activity > FNR-regulatory protein (LIR1) (1):
LOC109710055
